Pathway: Sulfur relay system - Neobacillus mesonae
KEGG pathway nmk04122
Organism: Neobacillus mesonae (Prokaryotes > Bacteria > Bacilli > Neobacillus)
Genes are placed on KEGG's reference pathway by orthology. The organism may not use every step.
Class: Genetic Information Processing > Folding, sorting and degradation

Interactions and regulation (reference wiring, genes placed by orthology):
* CHR53_20500 [iscS]/CHR53_21410 [iscS] activates CHR53_18510 [TST].
* CHR53_20500 [iscS]/CHR53_21410 [iscS] activates CHR53_13405 [tusA] group (CHR53_13405 [tusA], CHR53_10290 [tusA], CHR53_18575 [tusA], CHR53_22040 [tusA]).
* moaD/CHR53_08055 [moaD] binds CHR53_08070 [moeB].
* moaD/CHR53_08055 [moaD] activates CHR53_27350 [MOCS2B].
* CHR53_25780 [ynjE]/CHR53_25870 [ynjE] is linked to CHR53_20500 [iscS]/CHR53_21410 [iscS] (relation type not given).
* CHR53_20500 [iscS]/CHR53_21410 [iscS] activates CHR53_08070 [moeB].
* CHR53_20500 [iscS]/CHR53_21410 [iscS] activates CHR53_21405 [thiI].
* CHR53_21405 [thiI] binds CHR53_16575 [thiF]/CHR53_27340 [thiF].
* thiS activates CHR53_16575 [thiF]/CHR53_27340 [thiF].

Genes:
* CHR53_20500: cysteine desulfurase NifS [K04487; EC 2.8.1.7]
* CHR53_21410: cysteine desulfurase NifS [K04487; EC 2.8.1.7]
* CHR53_18510: sulfurtransferase [K01011; EC 2.8.1.1, 2.8.1.2]
* CHR53_13405: hypothetical protein [K04085; EC 2.8.1.-]
* CHR53_10290: hypothetical protein [K04085; EC 2.8.1.-]
* CHR53_18575: DUF2249 domain-containing protein [K04085; EC 2.8.1.-]
* CHR53_22040: aminotransferase [K04085; EC 2.8.1.-]
* CHR53_20495: tRNA 2-thiouridine(34) synthase MnmA [K00566; EC 2.8.1.13]
* CHR53_27350: molybdenum cofactor biosynthesis protein MoaE [K03635; EC 2.8.1.12]
* moaA (CHR53_08150): GTP 3',8-cyclase MoaA [K03639; EC 4.1.99.22]
* CHR53_08055: molybdopterin synthase sulfur carrier subunit [K03636]
* moaD (CHR53_27345): molybdopterin converting factor subunit 1 [K03636]
* CHR53_25780: hypothetical protein [K21028; EC 2.8.1.11]
* CHR53_25870: hypothetical protein [K21028; EC 2.8.1.11]
* CHR53_08070: thiamine biosynthesis protein ThiF [K21029; EC 2.7.7.80]
* moaC (CHR53_01740): cyclic pyranopterin monophosphate synthase MoaC [K03637; EC 4.6.1.17]
* CHR53_21340: molybdenum cofactor biosynthesis protein [K03638; EC 2.7.7.75]
* CHR53_21405: tRNA 4-thiouridine(8) synthase ThiI [K03151; EC 2.8.1.4]
* thiS (CHR53_16585): thiamine biosynthesis protein ThiS [K03154]
* CHR53_16575: thiamine biosynthesis protein MoeB [K03148; EC 2.7.7.73]
* CHR53_27340: thiamine biosynthesis protein MoeB [K03148; EC 2.7.7.73]
